Proline degradation in Simplicispira suum SC1-8

Genome GCF_003008595.1 (Betaproteobacteria); 2 of 2 orthologous groups present.

- AdhE, Succinate-semialdehyde dehydrogenase (COG1012; EC 1.2.1.16): C6571_RS00860 (WP_106445023.1, 477 aa), C6571_RS07390 (WP_106446111.1, 485 aa), C6571_RS09170 (WP_106446418.1, 514 aa), C6571_RS09630 (WP_106448150.1, 507 aa), C6571_RS10550 (WP_106446641.1, 498 aa), C6571_RS12465 (WP_106446966.1, 479 aa), C6571_RS13610 (WP_106447160.1, 484 aa), C6571_RS14760 (WP_211300647.1, 499 aa), C6571_RS14930 (WP_106447385.1, 496 aa), C6571_RS15995 (WP_106447570.1, 507 aa)
- PutA, Proline dehydrogenase (COG0506; EC 1.5.5.2): C6571_RS16230 (WP_106447609.1, 1239 aa)
